VEGFA-VEGFR2 signaling (part 3 of 3)
Sus scrofa pathway, WikiPathways WP3888
This pathway was inferred from Homo sapiens pathway WP3888.gpml (WP3888_r126337) with a 94.0% conversion rate.
Classified as: vascular endothelial growth factor signaling pathway; endothelial cell

- Pin AL et al. (2012) Annexin-1-mediated endothelial cell migration and angiogenesis are regulated by vascular endothelial growth factor (VEGF)-induced inhibition of miR-196a expression. J Biol Chem. PMID 22773844
- Schweighofer B et al. (2009) The VEGF-induced transcriptional response comprises gene clusters at the crossroad of angiogenesis and inflammation. Thromb Haemost. PMID 19718476
- Rusnak F et al. . PMID 11015619
- Wiesmann C et al. (1997) Crystal structure at 1.7 A resolution of VEGF in complex with domain 2 of the Flt-1 receptor. Cell. PMID 9393862
- Andrikopoulos P et al. (2011) Ca2+ influx through reverse mode Na+/Ca2+ exchange is critical for vascular endothelial growth factor-mediated extracellular signal-regulated kinase (ERK) 1/2 activation and angiogenic functions of human endothelial cells. J Biol Chem. PMID 21873429
- Stoletov KV et al. . PMID 15051508
- Kusuhara S et al. (2012) Arhgef15 promotes retinal angiogenesis by mediating VEGF-induced Cdc42 activation and potentiating RhoJ inactivation in endothelial cells. PLoS One. PMID 23029280
- Harhaj NS et al. (2006) VEGF activation of protein kinase C stimulates occludin phosphorylation and contributes to endothelial permeability. Invest Ophthalmol Vis Sci. PMID 17065532
- Zhang L et al. (2015) Vascular endothelial growth factor increases GEnC permeability by affecting the distributions of occludin, ZO-1 and tight juction assembly. Eur Rev Med Pharmacol Sci. PMID 26221892
- Ha CH et al. . PMID 18332134
- Kroll J et al. (2009) Inhibition of Rho-dependent kinases ROCK I/II activates VEGF-driven retinal neovascularization and sprouting angiogenesis. Am J Physiol Heart Circ Physiol. PMID 19181962
- Heo SH et al. (2010) Expression profiling of ETS and MMP factors in VEGF-activated endothelial cells: role of MMP-10 in VEGF-induced angiogenesis. J Cell Physiol. PMID 20432469
- Schaller MD . PMID 20332118
- . PMID 28271280
- Karali E et al. (2014) VEGF Signals through ATF6 and PERK to promote endothelial cell survival and angiogenesis in the absence of ER stress. Mol Cell. PMID 24746698
- Liu D et al. (2003) Vascular endothelial growth factor-regulated gene expression in endothelial cells: KDR-mediated induction of Egr3 and the related nuclear receptors Nur77, Nurr1, and Nor1. Arterioscler Thromb Vasc Biol. PMID 14525795
- Brugarolas J et al. (2004) Regulation of mTOR function in response to hypoxia by REDD1 and the TSC1/TSC2 tumor suppressor complex. Genes Dev. PMID 15545625
- Caliceti C et al. . PMID 24689035
- van Nieuw Amerongen GP et al. (2003) Involvement of RhoA/Rho kinase signaling in VEGF-induced endothelial cell migration and angiogenesis in vitro. Arterioscler Thromb Vasc Biol. PMID 12588761
- Salameh A et al. (2010) Growth factor stimulation induces cell survival by c-Jun. ATF2-dependent activation of Bcl-XL. J Biol Chem. PMID 20507983
- . PMID 28007913
- . PMID 28289053
- Sjöqvist M et al. (2014) PKCζ regulates Notch receptor routing and activity in a Notch signaling-dependent manner. Cell Res. PMID 24662486
- . PMID 14514674
- Soga N et al. (2001) Rho family GTPases regulate VEGF-stimulated endothelial cell motility. Exp Cell Res. PMID 11525641
- Blanes MG et al. (2007) Phosphorylation of tyrosine 801 of vascular endothelial growth factor receptor-2 is necessary for Akt-dependent endothelial nitric-oxide synthase activation and nitric oxide release from endothelial cells. J Biol Chem. PMID 17303569
- Johnson EN et al. (2003) NFATc1 mediates vascular endothelial growth factor-induced proliferation of human pulmonary valve endothelial cells. J Biol Chem. PMID 12427739
- Favia A et al. (2014) VEGF-induced neoangiogenesis is mediated by NAADP and two-pore channel-2-dependent Ca2+ signaling. Proc Natl Acad Sci U S A. PMID 25331892
- Lim ST et al. (2008) Nuclear FAK promotes cell proliferation and survival through FERM-enhanced p53 degradation. Mol Cell. PMID 18206965
- Hoeppner LH et al. (2015) RhoC maintains vascular homeostasis by regulating VEGF-induced signaling in endothelial cells. J Cell Sci. PMID 26136364
- Jin H et al. . PMID 20826718
- Yu Y et al. (1999) MAP kinases, phosphatidylinositol 3-kinase, and p70 S6 kinase mediate the mitogenic response of human endothelial cells to vascular endothelial growth factor. J Cell Physiol. PMID 10048588
- Liu X et al. (2011) Requirement of the nuclear localization of transcription enhancer factor 3 for proliferation, migration, tube formation, and angiogenesis induced by vascular endothelial growth factor. FASEB J. PMID 21169383
- Youn JY et al. (2009) An ezrin/calpain/PI3K/AMPK/eNOSs1179 signaling cascade mediating VEGF-dependent endothelial nitric oxide production. Circ Res. PMID 19038867
- Chabot C et al. (2009) New role for the protein tyrosine phosphatase DEP-1 in Akt activation and endothelial cell survival. Mol Cell Biol. PMID 18936167
- Fujio Y et al. (1999) Akt mediates cytoprotection of endothelial cells by vascular endothelial growth factor in an anchorage-dependent manner. J Biol Chem. PMID 10347193
- Sawano A et al. (1997) The phosphorylated 1169-tyrosine containing region of flt-1 kinase (VEGFR-1) is a major binding site for PLCgamma. Biochem Biophys Res Commun. PMID 9299537
- Wang Y et al. (2011) Regulation of VEGF-induced endothelial cell migration by mitochondrial reactive oxygen species. Am J Physiol Cell Physiol. PMID 21653897
- Ikuta T et al. (2000) Extracellular matrix tenascin-X in combination with vascular endothelial growth factor B enhances endothelial cell proliferation. Genes Cells. PMID 11122379
- Armesilla AL et al. (1999) Vascular endothelial growth factor activates nuclear factor of activated T cells in human endothelial cells: a role for tissue factor gene expression. Mol Cell Biol. PMID 10022890
- Zheng J et al. (1999) Activation of the mitogen-activated protein kinase cascade is necessary but not sufficient for basic fibroblast growth factor- and epidermal growth factor-stimulated expression of endothelial nitric oxide synthase in ovine fetoplacental artery endothelial cells. Endocrinology. PMID 10067868
- Koh W et al. . PMID 19435802
- Ha CH et al. (2008) VEGF stimulates HDAC7 phosphorylation and cytoplasmic accumulation modulating matrix metalloproteinase expression and angiogenesis. Arterioscler Thromb Vasc Biol. PMID 18617643
- Gengrinovitch S et al. (1999) Glypican-1 is a VEGF165 binding proteoglycan that acts as an extracellular chaperone for VEGF165. J Biol Chem. PMID 10196157
- Lanahan AA et al. (2010) VEGF receptor 2 endocytic trafficking regulates arterial morphogenesis. Dev Cell. PMID 20434959
- Colladel R et al. (2016) MULTIMERIN2 binds VEGF-A primarily via the carbohydrate chains exerting an angiostatic function and impairing tumor growth. Oncotarget. PMID 26655500
- Wong C et al. (2005) Protein kinase C-dependent protein kinase D activation modulates ERK signal pathway and endothelial cell proliferation by vascular endothelial growth factor. J Biol Chem. PMID 16006559
- Stoletov KV et al. . PMID 15207703
- Shu X et al. . PMID 12391145
- Jopling HM et al. (2014) Endosome-to-Plasma Membrane Recycling of VEGFR2 Receptor Tyrosine Kinase Regulates Endothelial Function and Blood Vessel Formation. Cells. PMID 24785348
- Eriksson A et al. (2003) Small GTP-binding protein Rac is an essential mediator of vascular endothelial growth factor-induced endothelial fenestrations and vascular permeability. Circulation. PMID 12654612
- Gu Y et al. (2003) Hematopoietic cell regulation by Rac1 and Rac2 guanosine triphosphatases. Science. PMID 14564009
- Ali N et al. (2006) The novel Src kinase inhibitor M475271 inhibits VEGF-induced vascular endothelial-cadherin and beta-catenin phosphorylation but increases their association. J Pharmacol Sci. PMID 16974068
- Hao T et al. . PMID 23732519
- Wu G et al. (2006) Involvement of COX-2 in VEGF-induced angiogenesis via P38 and JNK pathways in vascular endothelial cells. Cardiovasc Res. PMID 16336951
- Holmes K et al. . PMID 17658244
- Garrett TA et al. (2007) VEGF-induced Rac1 activation in endothelial cells is regulated by the guanine nucleotide exchange factor Vav2. Exp Cell Res. PMID 17686471
- Stoletov KV et al. . PMID 11278553
- Chrzanowska-Wodnicka M et al. (2008) Defective angiogenesis, endothelial migration, proliferation, and MAPK signaling in Rap1b-deficient mice. Blood. PMID 17993608
- Shen K et al. (2012) c-Jun N-terminal kinase mediated VEGFR2 sustained phosphorylation is critical for VEGFA-induced angiogenesis in vitro and in vivo. Cell Biochem Biophys. PMID 22592917
- . PMID 28278510
- Zhou Y et al. . PMID 23401740
- Oller J et al. (2015) C/EBPβ and Nuclear Factor of Activated T Cells Differentially Regulate Adamts-1 Induction by Stimuli Associated with Vascular Remodeling. Mol Cell Biol. PMID 26217013
- Yoshizuka N et al. (2012) A novel function of p38-regulated/activated kinase in endothelial cell migration and tumor angiogenesis. Mol Cell Biol. PMID 22124154
- . PMID 28946938
- Chai J et al. (2004) Serum response factor is a critical requirement for VEGF signaling in endothelial cells and VEGF-induced angiogenesis. FASEB J. PMID 15180964
- Prager GW et al. (2004) Vascular endothelial growth factor receptor-2-induced initial endothelial cell migration depends on the presence of the urokinase receptor. Circ Res. PMID 15131009
- Alexander RA et al. (2012) VEGF-induced endothelial cell migration requires urokinase receptor (uPAR)-dependent integrin redistribution. Cardiovasc Res. PMID 22287577
- Eliceiri BP et al. (2002) Src-mediated coupling of focal adhesion kinase to integrin alpha(v)beta5 in vascular endothelial growth factor signaling. J Cell Biol. PMID 11927607
- Koutsioumpa M et al. (2015) Receptor protein tyrosine phosphatase beta/zeta is a functional binding partner for vascular endothelial growth factor. Mol Cancer. PMID 25644401
- . PMID 30086460
- Dodd KM et al. (2015) mTORC1 drives HIF-1α and VEGF-A signalling via multiple mechanisms involving 4E-BP1, S6K1 and STAT3. Oncogene. PMID 24931163
- Kikuchi A et al. . PMID 22017973
- Côté MC et al. (2010) Regulation of vascular endothelial growth factor-induced endothelial cell migration by LIM kinase 1-mediated phosphorylation of annexin 1. J Biol Chem. PMID 20061392
- Huang Y et al. (2006) The angiogenic function of nucleolin is mediated by vascular endothelial growth factor and nonmuscle myosin. Blood. PMID 16403913
- Gliki G et al. (2001) Vascular endothelial growth factor-induced prostacyclin production is mediated by a protein kinase C (PKC)-dependent activation of extracellular signal-regulated protein kinases 1 and 2 involving PKC-delta and by mobilization of intracellular Ca2+. Biochem J. PMID 11171046
- Kobayashi M et al. . PMID 16456544
- Liu X et al. (2008) Transcription enhancer factor 3 (TEF3) mediates the expression of Down syndrome candidate region 1 isoform 1 (DSCR1-1L) in endothelial cells. J Biol Chem. PMID 18840614
- Evans IM et al. (2008) Vascular endothelial growth factor induces heat shock protein (HSP) 27 serine 82 phosphorylation and endothelial tubulogenesis via protein kinase D and independent of p38 kinase. Cell Signal. PMID 18440775
- Wang F et al. (2011) RACK1 regulates VEGF/Flt1-mediated cell migration via activation of a PI3K/Akt pathway. J Biol Chem. PMID 21212275
- Sun H et al. (2006) Rho and ROCK signaling in VEGF-induced microvascular endothelial hyperpermeability. Microcirculation. PMID 16627366
- Marumo T et al. (1999) Vascular endothelial growth factor activates nuclear factor-kappaB and induces monocyte chemoattractant protein-1 in bovine retinal endothelial cells. Diabetes. PMID 10331420
- Lamalice L et al. (2006) Phosphorylation of Tyr1214 within VEGFR-2 triggers the recruitment of Nck and activation of Fyn leading to SAPK2/p38 activation and endothelial cell migration in response to VEGF. J Biol Chem. PMID 16966330
- Feng Z et al. (2005) The coordinate regulation of the p53 and mTOR pathways in cells. Proc Natl Acad Sci U S A. PMID 15928081
- Yamaoka-Tojo M et al. (2004) IQGAP1, a novel vascular endothelial growth factor receptor binding protein, is involved in reactive oxygen species--dependent endothelial migration and proliferation. Circ Res. PMID 15217908
- Abu-Ghazaleh R et al. (2001) Src mediates stimulation by vascular endothelial growth factor of the phosphorylation of focal adhesion kinase at tyrosine 861, and migration and anti-apoptosis in endothelial cells. Biochem J. PMID 11696015
- Sasaki A et al. . PMID 12717443
- García-Cardeña G et al. (1998) Dynamic activation of endothelial nitric oxide synthase by Hsp90. Nature. PMID 9580552
- Fearnley GW et al. (2015) VEGF-A isoform-specific regulation of calcium ion flux, transcriptional activation and endothelial cell migration. Biol Open. PMID 25910937
- Bhattacharya R et al. (2008) Src homology 2 (SH2) domain containing protein tyrosine phosphatase-1 (SHP-1) dephosphorylates VEGF Receptor-2 and attenuates endothelial DNA synthesis, but not migration*. J Mol Signal. PMID 18377662
- Jho D et al. (2005) Angiopoietin-1 opposes VEGF-induced increase in endothelial permeability by inhibiting TRPC1-dependent Ca2 influx. Circ Res. PMID 15920022
- Wang Y et al. (2010) Ephrin-B2 controls VEGF-induced angiogenesis and lymphangiogenesis. Nature. PMID 20445537
- Kaur S et al. (2011) RhoJ/TCL regulates endothelial motility and tube formation and modulates actomyosin contractility and focal adhesion numbers. Arterioscler Thromb Vasc Biol. PMID 21148427
- Liao WX et al. (2010) Deciphering mechanisms controlling placental artery endothelial cell migration stimulated by vascular endothelial growth factor. Endocrinology. PMID 20463056
- Ikeda S et al. . PMID 1569
- . PMID 28183800
- Leszczynska K et al. (2011) The role of RhoJ in endothelial cell biology and angiogenesis. Biochem Soc Trans. PMID 22103495
- Tawa H et al. (2010) Role of afadin in vascular endothelial growth factor- and sphingosine 1-phosphate-induced angiogenesis. Circ Res. PMID 20413783
- Su YT et al. (2013) Monoubiquitination of filamin B regulates vascular endothelial growth factor-mediated trafficking of histone deacetylase 7. Mol Cell Biol. PMID 23401860
- Julien LA et al. (2010) mTORC1-activated S6K1 phosphorylates Rictor on threonine 1135 and regulates mTORC2 signaling. Mol Cell Biol. PMID 19995915
- Suehiro J et al. (2014) Genome-wide approaches reveal functional vascular endothelial growth factor (VEGF)-inducible nuclear factor ofactivated T cells (NFAT) c1 binding to angiogenesis-related genes in the endothelium. J Biol Chem. PMID 25157100
- Herzog B et al. (2011) VEGF binding to NRP1 is essential for VEGF stimulation of endothelial cell migration, complex formation between NRP1 and VEGFR2, and signaling via FAK Tyr407 phosphorylation. Mol Biol Cell. PMID 21653826
- Marchand C et al. (2006) Role of MSK1 in the signaling pathway leading to VEGF-mediated PAF synthesis in endothelial cells. J Cell Biochem. PMID 16479592
- Colavitti R et al. (2002) Reactive oxygen species as downstream mediators of angiogenic signaling by vascular endothelial growth factor receptor-2/KDR. J Biol Chem. PMID 11719508
- Lal BK et al. (2001) VEGF increases permeability of the endothelial cell monolayer by activation of PKB/akt, endothelial nitric-oxide synthase, and MAP kinase pathways. Microvasc Res. PMID 11678628
- Ito N et al. (1998) Identification of vascular endothelial growth factor receptor-1 tyrosine phosphorylation sites and binding of SH2 domain-containing molecules. J Biol Chem. PMID 9722576
- Inoki I et al. (2002) Connective tissue growth factor binds vascular endothelial growth factor (VEGF) and inhibits VEGF-induced angiogenesis. FASEB J. PMID 11744618
- Chen XL et al. (2012) VEGF-induced vascular permeability is mediated by FAK. Dev Cell. PMID 22264731
- Kashige N et al. . PMID 10688886
- Laramée M et al. (2007) The scaffolding adapter Gab1 mediates vascular endothelial growth factor signaling and is required for endothelial cell migration and capillary formation. J Biol Chem. PMID 17178724
- Lamalice L et al. (2004) Phosphorylation of tyrosine 1214 on VEGFR2 is required for VEGF-induced activation of Cdc42 upstream of SAPK2/p38. Oncogene. PMID 14724572
- Takahashi T et al. (2001) A single autophosphorylation site on KDR/Flk-1 is essential for VEGF-A-dependent activation of PLC-gamma and DNA synthesis in vascular endothelial cells. EMBO J. PMID 11387210
- Wang S et al. (2015) Regulation of endothelial cell proliferation and vascular assembly through distinct mTORC2 signaling pathways. Mol Cell Biol. PMID 25582201
- Morbidelli L et al. (1996) Nitric oxide mediates mitogenic effect of VEGF on coronary venular endothelium. Am J Physiol. PMID 8769777
- Del Valle-Pérez B et al. (2010) Filamin B plays a key role in vascular endothelial growth factor-induced endothelial cell motility through its interaction with Rac-1 and Vav-2. J Biol Chem. PMID 20110358
- Li SM et al. (2010) Rac1-dependent intracellular superoxide formation mediates vascular endothelial growth factor-induced placental angiogenesis in vitro. Endocrinology. PMID 20844008
- Guo D et al. (1995) Vascular endothelial cell growth factor promotes tyrosine phosphorylation of mediators of signal transduction that contain SH2 domains. Association with endothelial cell proliferation. J Biol Chem. PMID 7896817
- Zhang Z et al. (2010) VEGF-dependent tumor angiogenesis requires inverse and reciprocal regulation of VEGFR1 and VEGFR2. Cell Death Differ. PMID 19834490
- Murakami T et al. (2012) Protein kinase cβ phosphorylates occludin regulating tight junction trafficking in vascular endothelial growth factor-induced permeability in vivo. Diabetes. PMID 22438576
- Wu RF et al. (2003) Vascular endothelial growth factor causes translocation of p47phox to membrane ruffles through WAVE1. J Biol Chem. PMID 12855698
- Abedi H et al. (1997) Vascular endothelial growth factor stimulates tyrosine phosphorylation and recruitment to new focal adhesions of focal adhesion kinase and paxillin in endothelial cells. J Biol Chem. PMID 9182576
- Tran J et al. (1999) Marked induction of the IAP family antiapoptotic proteins survivin and XIAP by VEGF in vascular endothelial cells. Biochem Biophys Res Commun. PMID 10544009
- Avraham HK et al. (2003) Vascular endothelial growth factor regulates focal adhesion assembly in human brain microvascular endothelial cells through activation of the focal adhesion kinase and related adhesion focal tyrosine kinase. J Biol Chem. PMID 12844492
- Fearnley GW et al. (2014) VEGF-A isoforms differentially regulate ATF-2-dependent VCAM-1 gene expression and endothelial-leukocyte interactions. Mol Biol Cell. PMID 24966171
- Webler AC et al. (2008) Epoxyeicosatrienoic acids are part of the VEGF-activated signaling cascade leading to angiogenesis. Am J Physiol Cell Physiol. PMID 18787075
- Dayanir V et al. . PMID 11278468
- Fan Y et al. (2012) Stimulus-dependent phosphorylation of profilin-1 in angiogenesis. Nat Cell Biol. PMID 23000962
- Suehiro J et al. (2010) Vascular endothelial growth factor activation of endothelial cells is mediated by early growth response-3. Blood. PMID 19965691
- Bernatchez PN et al. (2001) Regulation of VEGF-induced endothelial cell PAF synthesis: role of p42/44 MAPK, p38 MAPK and PI3K pathways. Br J Pharmacol. PMID 11704645
- Dougher M et al. (1999) Autophosphorylation of KDR in the kinase domain is required for maximal VEGF-stimulated kinase activity and receptor internalization. Oncogene. PMID 10102632
- Lakshmikanthan S et al. (2011) Rap1 promotes VEGFR2 activation and angiogenesis by a mechanism involving integrin αvβ₃. Blood. PMID 21636859
- Meyer RD et al. . PMID 19050761
- Wilhelm SM et al. (2004) BAY 43-9006 exhibits broad spectrum oral antitumor activity and targets the RAF/MEK/ERK pathway and receptor tyrosine kinases involved in tumor progression and angiogenesis. Cancer Res. PMID 15466206
- Chidiac R et al. (2016) Comparative Phosphoproteomics Analysis of VEGF and Angiopoietin-1 Signaling Reveals ZO-1 as a Critical Regulator of Endothelial Cell Proliferation. Mol Cell Proteomics. PMID 26846344
- Eriksson A et al. (2002) Placenta growth factor-1 antagonizes VEGF-induced angiogenesis and tumor growth by the formation of functionally inactive PlGF-1/VEGF heterodimers. Cancer Cell. PMID 12086892
- Kawamura H et al. (2008) Vascular endothelial growth factor (VEGF)-A165b is a weak in vitro agonist for VEGF receptor-2 due to lack of coreceptor binding and deficient regulation of kinase activity. Cancer Res. PMID 18559514
- . PMID 29065929
- Koch S et al. . PMID 21711246
- . PMID 21245381
- Wythe JD et al. (2013) ETS factors regulate Vegf-dependent arterial specification. Dev Cell. PMID 23830865
- Issbrücker K et al. (2003) p38 MAP kinase--a molecular switch between VEGF-induced angiogenesis and vascular hyperpermeability. FASEB J. PMID 12490545
- . PMID 28418925
- Sacco F et al. . PMID 19494114
- Long X et al. (2005) Rheb binds and regulates the mTOR kinase. Curr Biol. PMID 15854902
- Koch S et al. . PMID 22762016
- Meadows KN et al. (2001) Vascular endothelial growth factor induction of the angiogenic phenotype requires Ras activation. J Biol Chem. PMID 11682481
- Zeng H et al. (2002) KDR stimulates endothelial cell migration through heterotrimeric G protein Gq/11-mediated activation of a small GTPase RhoA. J Biol Chem. PMID 12244099
- Maiti D et al. . PMID 18450586
- . PMID 29401587
- Inoki K et al. (2003) TSC2 mediates cellular energy response to control cell growth and survival. Cell. PMID 14651849
- Thuringer D (2004) The vascular endothelial growth factor-induced disruption of gap junctions is relayed by an autocrine communication via ATP release in coronary capillary endothelium. Ann N Y Acad Sci. PMID 15659776
- Sahni A et al. (2000) Vascular endothelial growth factor binds to fibrinogen and fibrin and stimulates endothelial cell proliferation. Blood. PMID 11090059
- Giorgetti-Peraldi S et al. (2001) The adapter protein, Grb10, is a positive regulator of vascular endothelial growth factor signaling. Oncogene. PMID 11494124
- Abdelsaid MA et al. (2012) S-glutathionylation of LMW-PTP regulates VEGF-mediated FAK activation and endothelial cell migration. J Cell Sci. PMID 22854047
- Rao A et al. . PMID 9143705
- Jiang BH et al. . PMID 18440854
- Taylor JM et al. (1999) Cytoskeletal changes induced by GRAF, the GTPase regulator associated with focal adhesion kinase, are mediated by Rho. J Cell Sci. PMID 9858476
- Reihill JA et al. (2007) AMP-activated protein kinase mediates VEGF-stimulated endothelial NO production. Biochem Biophys Res Commun. PMID 17276402
- Wheeler-Jones C et al. (1997) Vascular endothelial growth factor stimulates prostacyclin production and activation of cytosolic phospholipase A2 in endothelial cells via p42/p44 mitogen-activated protein kinase. FEBS Lett. PMID 9450544
- Levine YC et al. (2007) Agonist-modulated regulation of AMP-activated protein kinase (AMPK) in endothelial cells. Evidence for an AMPK -> Rac1 -> Akt -> endothelial nitric-oxide synthase pathway. J Biol Chem. PMID 17519230
- Abdelsaid MA et al. (2013) Thioredoxin-interacting protein expression is required for VEGF-mediated angiogenic signal in endothelial cells. Antioxid Redox Signal. PMID 23718729
- . PMID 28851877
- Singh AJ et al. (2007) A critical role for the E3-ligase activity of c-Cbl in VEGFR-2-mediated PLCgamma1 activation and angiogenesis. Proc Natl Acad Sci U S A. PMID 17372230
- Uhrin P et al. (2013) uPAR: a modulator of VEGF-induced angiogenesis. Cell Adh Migr. PMID 23076213
- Minami T et al. (2004) Vascular endothelial growth factor- and thrombin-induced termination factor, Down syndrome critical region-1, attenuates endothelial cell proliferation and angiogenesis. J Biol Chem. PMID 15448146
- Gerber HP et al. (1998) Vascular endothelial growth factor regulates endothelial cell survival through the phosphatidylinositol 3'-kinase/Akt signal transduction pathway. Requirement for Flk-1/KDR activation. J Biol Chem. PMID 9804796
- Chen SH et al. (2008) Activated STAT3 is a mediator and biomarker of VEGF endothelial activation. Cancer Biol Ther. PMID 18981713
- Serrels B et al. (2007) Focal adhesion kinase controls actin assembly via a FERM-mediated interaction with the Arp2/3 complex. Nat Cell Biol. PMID 17721515
- . PMID 29100366
- Arcondéguy T et al. (2013) VEGF-A mRNA processing, stability and translation: a paradigm for intricate regulation of gene expression at the post-transcriptional level. Nucleic Acids Res. PMID 23851566
- Moon DO et al. . PMID 18952368
- Lee M et al. (2011) Direct sensing of endothelial oxidants by vascular endothelial growth factor receptor-2 and c-Src. PLoS One. PMID 22145046
- Cébe Suarez S et al. (2006) A VEGF-A splice variant defective for heparan sulfate and neuropilin-1 binding shows attenuated signaling through VEGFR-2. Cell Mol Life Sci. PMID 16909199
- Dance M et al. (2006) The adaptor protein Gab1 couples the stimulation of vascular endothelial growth factor receptor-2 to the activation of phosphoinositide 3-kinase. J Biol Chem. PMID 16787925
- Nimlamool W et al. (2015) Connexin43 phosphorylation by PKC and MAPK signals VEGF-mediated gap junction internalization. Mol Biol Cell. PMID 26063728
- Hao Q et al. (2012) Tyrosine phosphatase PTP-MEG2 negatively regulates vascular endothelial growth factor receptor signaling and function in endothelial cells. Am J Physiol Cell Physiol. PMID 22763125
- Cunningham SA et al. (1995) Interaction of the Flt-1 tyrosine kinase receptor with the p85 subunit of phosphatidylinositol 3-kinase. Mapping of a novel site involved in binding. J Biol Chem. PMID 7657594
- . PMID 27695625
- Liao HL et al. . PMID 10865940
- Stoletov KV et al. . PMID 12154000
- Gavard J et al. (2006) VEGF controls endothelial-cell permeability by promoting the beta-arrestin-dependent endocytosis of VE-cadherin. Nat Cell Biol. PMID 17060906
- Jang GH et al. (2010) Differential functions of genes regulated by VEGF-NFATc1 signaling pathway in the migration of pulmonary valve endothelial cells. FEBS Lett. PMID 19914243
- Abid MR et al. (2004) Vascular endothelial growth factor-mediated induction of manganese superoxide dismutase occurs through redox-dependent regulation of forkhead and IkappaB/NF-kappaB. J Biol Chem. PMID 15308628
- Lampugnani MG et al. (2006) Vascular endothelial cadherin controls VEGFR-2 internalization and signaling from intracellular compartments. J Cell Biol. PMID 16893970
- Koika V et al. (2010) PKG-I inhibition attenuates vascular endothelial growth factor-stimulated angiogenesis. Vascul Pharmacol. PMID 20813203